Transferases: transferring one-carbon groups (EC 2.1) in the metabolic network seed_Opt171101_1 of Streptococcus pneumoniae (strain ATCC BAA-255 / R6)

- Carbamoyl-phosphate:L-ornithine carbamoyltransferase (rxn01019): carbamoyl phosphate + L-ornithine => H(+) + L-citrulline + phosphate [cytoplasm]. Genes: peg.1954. EC 2.1.3.3
- Methyltransferase (rxn11944): S-adenosyl-L-homocysteine + H(+) + 5-methyltetrahydropteroyltri-L-glutamate <=> tetrahydropteroyltri-L-glutamate + S-adenosyl-L-methionine [cytoplasm]. Genes: peg.2154. EC 2.1.1.-
- 5-Methyltetrahydropteroyltri-L-glutamate:L-homocysteine S-methyltransferase (rxn03052): tetrahydropteroyltri-L-glutamate + L-methionine <=> L-homocysteine + 5-methyltetrahydropteroyltri-L-glutamate [cytoplasm]. Genes: peg.2154. EC 2.1.1.14
- R06859 (rxn04674): S-adenosyl-L-methionine + demethylphylloquinone => S-adenosyl-L-homocysteine + phylloquinone + H(+) [cytoplasm]. Genes: peg.1435. EC 2.1.1.163
- 10-Formyltetrahydrofolate:5'-phosphoribosylglycinamide formyltransferase (rxn03004): N(2)-formyl-N(1)-(5-phospho-beta-D-ribosyl)glycinamide + (6S)-5,6,7,8-tetrahydrofolate + H(+) <=> N(1)-(5-phospho-beta-D-ribosyl)glycinamide + (6R)-10-formyltetrahydrofolate [cytoplasm]. Genes: peg.49. EC 2.1.2.2
- 5,10-Methylenetetrahydrofolate:glycine hydroxymethyltransferase (rxn00692): (6S)-5,6,7,8-tetrahydrofolate + L-serine <=> (6R)-5,10-methylene-5,6,7,8-tetrahydrofolate + glycine + H2O [cytoplasm]. Genes: peg.928. EC 2.1.2.1
- 5,10-Methylenetetrahydrofolate:3-methyl-2-oxobutanoate hydroxymethyltransferase (rxn00912): (6S)-5,6,7,8-tetrahydrofolate + 2-dehydropantoate <=> (6R)-5,10-methylene-5,6,7,8-tetrahydrofolate + 3-methyl-2-oxobutanoate + H2O [cytoplasm]. EC 2.1.2.11
- 5,10-Methylenetetrahydrofolate:dUMP C-methyltransferase (rxn01520): (6R)-5,10-methylene-5,6,7,8-tetrahydrofolate + dUMP => dTMP + 7,8-dihydrofolate [cytoplasm]. Genes: peg.585. EC 2.1.1.45
- 10-Formyltetrahydrofolate:5'-phosphoribosyl-5-amino-4-imidazolecarboxamide formyltransferase (rxn03137): 5-amino-1-(5-phospho-beta-D-ribosyl)imidazole-4-carboxamide + (6R)-10-formyltetrahydrofolate <=> (6S)-5,6,7,8-tetrahydrofolate + 5-formamido-1-(5-phospho-D-ribosyl)imidazole-4-carboxamide [cytoplasm]. Genes: peg.2105. EC 2.1.2.3
- UDP-L-rhamnose:flavonol-3-O-D-glucoside L-rhamnosyltransferase (rxn03397): S-adenosyl-L-methionine + 6-methoxy-2-all-trans-octaprenyl-1,4-benzoquinone => S-adenosyl-L-homocysteine + 2-methoxy-5-methyl-6-all-trans-octaprenyl-1,4-benzoquinone + H(+) [cytoplasm]. Genes: peg.1435. EC 2.1.1.163, 2.1.1.201
- carbamoyl-phosphate:L-aspartate carbamoyltransferase (rxn01018): L-aspartate + carbamoyl phosphate => N-carbamoyl-L-aspartate + H(+) + phosphate [cytoplasm]. Genes: peg.1154. EC 2.1.3.2
